A KEGG organism pathway
Organism: Dickeya zeae (Prokaryotes > Bacteria > Enterobacteria > Dickeya)
The steps and any description are KEGG's general ones. This genome's genes are matched to them by orthology.
Only part of this genome's gene assignments is listed here.

## Reactions
  Palmitoyl-CoA => Hexadecanoic acid. Palmitoyl-CoA + H2O <=> CoA + Hexadecanoic acid (R01274, EC 3.1.2.-). Catalysed by acyl-CoA thioesterase: W909_09460.

Name of this pathway: Biosynthesis of unsaturated fatty acids - Dickeya zeae
KEGG pathway dzc01040
Class: Metabolism > Lipid metabolism
